Selenocysteinyl-tRNA(Sec) biosynthesis in Idiomarina ramblicola

Class: Aminoacyl-tRNA biosynthesis. Proteins placed by automatic annotation (unreviewed entries).

Sub-pathway: L-seryl-tRNA(Sec) from L-serine and tRNA(Sec)
Step 1 of 1: serine--tRNA ligase (EC 6.1.1.11). Genes: serS (CWI78_00390, A0A432Z4U5)
  tRNA(Ser) + L-serine + ATP = L-seryl-tRNA(Ser) + AMP + diphosphate + H(+) [RHEA:12292]
  tRNA(Sec) + L-serine + ATP = L-seryl-tRNA(Sec) + AMP + diphosphate + H(+) [RHEA:42580]
